Organism: Streptococcus bovimastitidis. Proteins placed by automatic annotation (unreviewed entries).

Sub-pathway: ppGpp from GTP
Step 1 of 2: GTP diphosphokinase (EC 2.7.6.5). Genes: A9Q68_09305 (A0A1L8MKY0)
  GTP + ATP = guanosine 3'-diphosphate 5'-triphosphate + AMP [RHEA:22088]

Not placed at a step:
Other members. Genes: A9Q68_03000 (A0A1L8MP43)

Pathway: ppGpp biosynthesis (purine metabolism) in Streptococcus bovimastitidis.
